nrv3
Organism: Drosophila melanogaster

Ligands in cell-cell communication lists:
- BthD (Selenoprotein BthD): listed by FlyPhoneDB2; other; low rank; prediction
- CG10163: listed by FlyPhoneDB2; other; low rank; prediction